Acetyl-CoA biosynthesis in Deinococcus xianganensis

Class: Metabolic intermediate biosynthesis. Proteins placed by automatic annotation (unreviewed entries).

Sub-pathway: acetyl-CoA from acetate
Step 1 of 2: acetate kinase (EC 2.7.2.1). Genes: ackA (GLX28_07470, A0A6I4YDA4)
  acetate + ATP = acetyl phosphate + ADP [RHEA:11352]
Step 2 of 2: phosphate acetyltransferase (EC 2.3.1.8). Genes: GLX28_07475 (A0A6I4YQQ5)
  acetyl-CoA + phosphate = acetyl phosphate + CoA [RHEA:19521]
